Glutathione metabolism in unclassified Lachnospiraceae (metagenomic species pangenome msp_0507)
Subsystem of Gut microbiome atlas model msp_0507, a genome-scale metabolic model of unclassified Lachnospiraceae (metagenomic species pangenome msp_0507). It holds 6 reactions.
The model file names no subsystems; reactions are grouped by the subsystem or pathway that their identifiers have in BiGG, VMH, KEGG or MetaCyc, so a group may be only a fragment of its pathway.

1. Isocitrate:NADP+ oxidoreductase (decarboxylating), EC 1.1.1.42
   NADP + Isocitrate → NADPH + CO2 + 2-Oxoglutarate  (cytosol)

2. Glutathione:hydrogen-peroxide oxidoreductase, EC 1.11.1.9
   H2O2 + 2 GSH → 2 H2O + Oxidized glutathione  (cytosol)

3. glutathione hydralase (periplasmic), EC 2.3.2.2, 3.4.11.4
   H2O + GSH ⇌ L-Glutamate + Cys-Gly  (cytosol)

4. membrane alanyl aminopeptidase, EC 3.4.11.2, 3.4.11.1, 3.4.11.23, 3.4.13.3
   H2O + Cys-Gly ⇌ Glycine + L-Cysteine  (cytosol)

5. 2'-deoxyribonucleoside-diphosphate:tryparedoxin-disulfide, EC 1.17.4.1
   H2O + 2'-Deoxyribonucleoside diphosphate + Tryparedoxin disulfide → 2 H+ + Ribonucleoside diphosphate + Tryparedoxin  (cytosol)

6. 2'-deoxyribonucleoside-diphosphate:trypanothione-disulfide, EC 1.17.4.1
   TSH + Ribonucleoside diphosphate → H2O + TSST + 2'-Deoxyribonucleoside diphosphate  (cytosol)